A KEGG organism pathway
Organism: Neophocaena asiaeorientalis asiaeorientalis (Yangtze finless porpoise) (Eukaryotes > Animals > Mammals > Artiodactyla)
Derived from the reference map by orthology, which does not show that the pathway is active here.

Interactions and regulation (reference wiring, genes placed by orthology):
- Key: -> activation, -| inhibition, => induced expression, =| repressed expression, --- binding, -+- dissociation, ..> indirect effect, -/- lost interaction, ... state change.
- Acetylcholine -> CHRM1 group (CHRM1, CHRM2, CHRM3, CHRM4, CHRM5)
- L-Adrenaline/L-Noradrenaline -> ADRA1A group (ADRA1A, ADRA1B, ADRA1D, ADRA2A, ADRA2B, ADRA2C, ADRB1, ADRB2)
- Dopamine -> DRD1 group (DRD1, DRD2, DRD3, DRD5)
- GHRL -> GHSR
- KISS1 -> KISS1R
- POMC -> MC2R/MC3R/MC4R
- F2 group (F2, PLG, 112408431 [PRSS1_2_3], 112408454 [PRSS1_2_3], 112392039 [CTSG]) -> F2R group (F2R, F2RL1, F2RL2, F2RL3)
- UTS2/UTS2B -> UTS2R
- 112398466 [AVP] -> AVPR1A/AVPR1B/AVPR2
- Anandamide/2-Arachidonoylglycerol -> CNR1/CNR2
- 2-Acetyl-1-alkyl-sn-glycero-3-phosphocholine -> PTAFR
- ADM/112407655 [CALC] -> CALCR/CALCRL
- CRH group (CRH, UCN, UCN2, UCN3) -> CRHR1/CRHR2
- Calcitonin -> CALCR/CALCRL
- LYPD6/LYPD6B -> CHRNA1 group (CHRNA1, CHRNA2, CHRNA3, CHRNA4, CHRNA5, CHRNA6, CHRNA7, CHRNA9, CHRNA10, CHRNB1, CHRNB2, CHRNB3, CHRNB4, CHRND, CHRNE, CHRNG)
- N-Acetylaspartylglutamate -> GRIN1 group (GRIN1, GRIN2A, GRIN2B, GRIN2C, GRIN2D, GRIN3A, GRIN3B)
- 4-Aminobutanoate -> GABRA2 group (GABRA2, GABRA4, GABRA5, GABRA1, GABRA6, GABRA3, GABRB1, GABRB3, GABRB2, GABRD, GABRE, GABRG1, GABRG2, GABRG3, GABRP, GABRR2, GABRR1, GABRR3, GABRQ)
- Acetylcholine -> CHRNA1 group
- Serotonin -> HTR1E group (HTR1E, HTR1B, HTR1A, HTR1F, HTR1D, HTR2C, HTR2B, HTR2A, HTR4, HTR5A, HTR6, HTR7, 112392717 [HTR5])
- Histamine -> HRH1 group (HRH1, HRH2, HRH3, HRH4)
- Tyramine/Tryptamine/Octopamine -> TAAR9/112409115 [TAAR]
- MLN -> MLNR
- NMU/NMS -> NMUR1/NMUR2
- NPFF/NPVF -> NPFFR1/NPFFR2
- PRLH -> PRLHR
- PMCH -> MCHR1/MCHR2
- GNRH2/GNRH1 -> GNRHR
- TRH -> TRHR/112400838 [TRHR]
- GIP -> GIPR
- GCG -> GCGR
- GCG -> GLP1R/GLP2R
- ATP/UTP/ADP -> P2RX2 group (P2RX2, P2RX3, P2RX4, P2RX5, P2RX7, P2RX6)
- L-Glutamate -> GRIA1 group (GRIA1, GRIA2, GRIA3, GRIA4, GRIK1, GRIK2, GRIK3, GRIK4, GRIK5, GRID1, GRID2, GRIN1, GRIN2A, GRIN2B, GRIN2C, GRIN2D, GRIN3A, GRIN3B)
- L-Aspartate -> GRIA1 group
- L-Cysteate -> GRIA1 group
- L-Homocysteic acid -> GRIA1 group
- APELA -> APLNR
- AGT -> AGTR1/AGTR2
- NPY/PPY -> NPY1R group (NPY1R, NPY2R, NPY5R, GPR83, 112390484 [NPY4R], 112404474 [NPY6R])
- NPB -> NPBWR1/NPBWR2
- NPS -> NPSR1
- CGA -> FSHR
- LHB/CGA -> LHCGR
- TSHB/CGA -> TSHR
- GPHA2/GPHB5 -> TSHR
- Melatonin -> MTNR1B/GPR50
- 1-Acyl-sn-glycerol 3-phosphate -> LPAR4 group (LPAR4, LPAR1, LPAR2, LPAR3)
- GHRH -> GHRHR
- PTH/PTH2 -> PTH1R/PTH2R
- ADCYAP1 -> ADCYAP1R1
- Glycine -> GLRA1 group (GLRA1, GLRA2, GLRA3, GLRB)
- beta-Alanine -> GLRA1 group
- Taurine -> GLRA1 group
- N-Arachidonyldopamine -> TRPV1
- GRP -> NMBR/GRPR/BRS3
- KNG1 -> BDKRB1/BDKRB2
- C3 -> C3AR1
- Bombesin -> NMBR/GRPR/BRS3
- NTS -> NTSR1/NTSR2
- POMC/PDYN -> OPRD1 group (OPRD1, OPRK1, OPRM1, OPRL1)
- Morphine -> OPRD1 group
- Endomorphin-1/Endomorphin-2 -> OPRD1 group
- Prostaglandin D2 -> PTGDR
- Prostaglandin E2 -> PTGER1 group (PTGER1, PTGER2, PTGER3, PTGER4)
- Sphingosine 1-phosphate/Sphinganine 1-phosphate -> S1PR1 group (S1PR1, S1PR3, S1PR2, S1PR4, S1PR5)
- Leukotriene B4 -> LTB4R/LTB4R2
- VIP -> VIPR1/VIPR2
- N-Oleoyldopamine -> TRPV1
- Anandamide -> TRPV1
- Porphyrin -> TSPO/TSPO2
- Palmitoylethanolamide -> TRPV1
- CCK -> CCKAR/CCKBR
- OXT -> OXTR
- SST -> SSTR1 group (SSTR1, SSTR2, SSTR3, SSTR4, SSTR5)
- HCRT -> HCRTR1/HCRTR2
- Prostaglandin F2alpha -> PTGFR
- Prostaglandin I2 -> PTGIR
- Thromboxane A2 -> TBXA2R
- AGT -> MAS1
- RLN1 group (RLN1, RLN3, INSL3, INSL5) -> RXFP1 group (RXFP1, RXFP2, RXFP3, RXFP4)
- L-Glutamate/L-Aspartate/L-Cysteate -> GRM1 group (GRM1, GRM2, GRM3, GRM4, GRM5, GRM6, GRM7, GRM8)
- 112410331 [GH] -> GHR
- Cortisol -> NR3C1
- Triiodothyronine/Thyroxine -> THRA/THRB
- EDN1 -> EDNRA/EDNRB
- GAL -> GALR1/GALR2/GALR3
- SPX -> GALR1/GALR2/GALR3
- TAC1/TAC4 -> TACR1
- TAC1 -> TACR2
- TAC3 -> TACR3
- Adenosine -> ADORA1/ADORA2A/ADORA2B
- ATP/UTP/ADP -> P2RY2 group (P2RY2, P2RY1, P2RY4, P2RY6, LPAR6, P2RY10, LPAR4, GPR35, P2RY14, P2RY8, P2RY11, P2RY13, 112397755 [P2RY10])
- Leukotriene C4/Leukotriene D4/Leukotriene E4 -> CYSLTR2
- 4-Aminobutanoate -> GABBR2/GABBR1/GPR156
- LEP -> LEPR
- PRL -> PRLR
- Progesterone -> PGRMC2/PGRMC1
- Progesterone -> PAQR9
- Progesterone -> PGRMC2/PGRMC1

Genes:
- 112408431: anionic trypsin-like isoform X1 [K01312; EC 3.4.21.4]
- 112408454: trypsin-like [K01312; EC 3.4.21.4]
- F2 (112402070): prothrombin isoform X1 [K01313; EC 3.4.21.5]
- PLG (112401624): plasminogen isoform X1 [K01315; EC 3.4.21.7]
- 112392039: cathepsin G-like [K01319; EC 3.4.21.20]
- KNG1 (112415692): kininogen-1 isoform X1 [K03898]
- F2R (112391428): proteinase-activated receptor 1 [K03914]
- BDKRB1 (112409628): LOW QUALITY PROTEIN: B1 bradykinin receptor [K03915]
- BDKRB2 (112409377): B2 bradykinin receptor [K03916]
- C3 (112400183): LOW QUALITY PROTEIN: complement C3 [K03990]
- C5 (112411308): complement C5 [K03994]
- C3AR1 (112391946): C3a anaphylatoxin chemotactic receptor [K04009]
- CHRM1 (112402293): muscarinic acetylcholine receptor M1 [K04129]
- CHRM2 (112397450): muscarinic acetylcholine receptor M2 [K04130]
- CHRM3 (112410727): muscarinic acetylcholine receptor M3 [K04131]
- CHRM4 (112402348): muscarinic acetylcholine receptor M4 [K04132]
- CHRM5 (112406800): muscarinic acetylcholine receptor M5 [K04133]
- ADRA1A (112414987): alpha-1A adrenergic receptor [K04135]
- ADRA1B (112403247): alpha-1B adrenergic receptor [K04136]
- ADRA1D (112398538): alpha-1D adrenergic receptor [K04137]
- ADRA2A (112406945): LOW QUALITY PROTEIN: alpha-2A adrenergic receptor [K04138]
- ADRA2B (112398969): alpha-2B adrenergic receptor isoform X1 [K04139]
- ADRA2C (112399742): alpha-2C adrenergic receptor [K04140]
- ADRB1 (112406904): beta-1 adrenergic receptor [K04141]
- ADRB2 (112395200): beta-2 adrenergic receptor isoform X1 [K04142]
- DRD1 (112405119): D(1A) dopamine receptor [K04144]
- DRD2 (112405727): D(2) dopamine receptor isoform X1 [K04145]
- DRD3 (112393245): D(3) dopamine receptor isoform X1 [K04146]
- HRH1 (112396452): histamine H1 receptor [K04149]
- HRH2 (112405106): histamine H2 receptor [K04150]
- HRH3 (112402952): histamine H3 receptor [K04151]
- HRH4 (112408329): histamine H4 receptor [K04152]
- HTR1E (112392171): 5-hydroxytryptamine receptor 1E [K04153]
- HTR1B (112407972): 5-hydroxytryptamine receptor 1B [K04153]
- HTR1A (112407999): 5-hydroxytryptamine receptor 1A [K04153]
- HTR1F (112410698): 5-hydroxytryptamine receptor 1F [K04153]
- HTR1D (112414245): 5-hydroxytryptamine receptor 1D [K04153]
- HTR2C (112390828): 5-hydroxytryptamine receptor 2C [K04157]
- HTR2B (112396718): 5-hydroxytryptamine receptor 2B [K04157]
- HTR2A (112406503): 5-hydroxytryptamine receptor 2A [K04157]
- HTR4 (112395187): 5-hydroxytryptamine receptor 4 [K04160]
- 112392717: LOW QUALITY PROTEIN: 5-hydroxytryptamine receptor 5B-like [K04161]
- HTR5A (112395799): 5-hydroxytryptamine receptor 5A [K04161]
- HTR6 (112402811): 5-hydroxytryptamine receptor 6 [K04162]
- HTR7 (112396034): 5-hydroxytryptamine receptor 7 isoform X1 [K04163]
- AGTR1 (112415934): type-1 angiotensin II receptor [K04166]
- AGTR2 (112410891): type-2 angiotensin II receptor [K04167]
- NMBR (112395950): LOW QUALITY PROTEIN: neuromedin-B receptor [K04168]
- GRPR (112406457): gastrin-releasing peptide receptor [K04169]
- BRS3 (112409788): bombesin receptor subtype-3 [K04170]
- APLNR (112402038): apelin receptor [K04174]
- CCKAR (112400042): cholecystokinin receptor type A [K04194]
- CCKBR (112407678): gastrin/cholecystokinin type B receptor isoform X1 [K04195]
- EDNRA (112393830): endothelin-1 receptor isoform X1 [K04197]
- EDNRB (112410051): endothelin receptor type B [K04198]
- MC2R (112412298): adrenocorticotropic hormone receptor [K04200]
- MC3R (112403067): melanocortin receptor 3 [K04201]
- MC4R (112406169): melanocortin receptor 4 [K04202]
- NPY1R (112393760): neuropeptide Y receptor type 1 [K04204]
- NPY2R (112414490): neuropeptide Y receptor type 2 [K04205]
- 112390484: neuropeptide Y receptor type 4 [K04206]
- NPY5R (112393779): neuropeptide Y receptor type 5 [K04207]
- 112404474: LOW QUALITY PROTEIN: neuropeptide Y receptor type 6-like [K04208]
- GPR83 (112390374): probable G-protein coupled receptor 83 [K04210]
- NTSR1 (112403108): neurotensin receptor type 1 [K04211]
- NTSR2 (112394787): LOW QUALITY PROTEIN: neurotensin receptor type 2 [K04212]
- OPRD1 (112414343): delta-type opioid receptor [K04213]
- OPRK1 (112398180): kappa-type opioid receptor [K04214]
- OPRM1 (112401669): mu-type opioid receptor isoform X1 [K04215]
- OPRL1 (112402996): nociceptin receptor isoform X1 [K04216]
- SSTR1 (112411145): somatostatin receptor type 1 [K04217]
- SSTR2 (112410380): somatostatin receptor type 2 [K04218]
- SSTR3 (112410765): somatostatin receptor type 3 [K04219]
- SSTR4 (112403366): LOW QUALITY PROTEIN: somatostatin receptor type 4 [K04220]
- SSTR5 (112409509): somatostatin receptor type 5 [K04221]
- TACR1 (112403279): substance-P receptor [K04222]
- TACR2 (112413528): substance-K receptor [K04223]
- TACR3 (112397581): neuromedin-K receptor [K04224]
- AVPR1A (112394228): vasopressin V1a receptor [K04226]
- AVPR1B (112403448): vasopressin V1b receptor [K04227]
- AVPR2 (112406822): vasopressin V2 receptor isoform X1 [K04228]
- OXTR (112396779): oxytocin receptor isoform X1 [K04229]
- GALR1 (112406202): galanin receptor type 1 [K04230]
- GALR2 (112410178): galanin receptor type 2 [K04231]
- GALR3 (112410792): galanin receptor type 3 [K04232]
- F2RL1 (112391430): proteinase-activated receptor 2 [K04234]
- F2RL2 (112391407): proteinase-activated receptor 3 [K04235]
- F2RL3 (112414784): proteinase-activated receptor 4 [K04236]
- HCRTR1 (112414328): orexin receptor type 1 [K04238]
- HCRTR2 (112406049): orexin receptor type 2 isoform X1 [K04239]
- NPFFR1 (112413549): LOW QUALITY PROTEIN: neuropeptide FF receptor 1 [K04240]
- UTS2R (112410518): urotensin-2 receptor [K04241]
- FSHR (112405190): follicle-stimulating hormone receptor isoform X1 [K04247]
- LHCGR (112405193): lutropin-choriogonadotropic hormone receptor [K04248]
- TSHR (112393899): thyrotropin receptor isoform X1 [K04249]
- PTGER1 (112414711): prostaglandin E2 receptor EP1 subtype isoform X1 [K04258]
- PTGER2 (112392874): prostaglandin E2 receptor EP2 subtype [K04259]
- PTGER3 (112392777): prostaglandin E2 receptor EP3 subtype isoform X1 [K04260]
- PTGER4 (112405977): prostaglandin E2 receptor EP4 subtype [K04261]
- PTGFR (112392803): prostaglandin F2-alpha receptor [K04262]
- PTGIR (112415247): prostacyclin receptor [K04263]
- TBXA2R (112396338): thromboxane A2 receptor isoform X1 [K04264]
- ADORA1 (112403586): adenosine receptor A1 [K04265]
- ADORA2A (112412263): adenosine receptor A2a [K04266]
- ADORA2B (112405188): adenosine receptor A2b isoform X1 [K04267]
- P2RY2 (112405055): P2Y purinoceptor 2 [K04269]
- P2RY1 (112415938): P2Y purinoceptor 1 [K04270]
- P2RY4 (112407183): LOW QUALITY PROTEIN: P2Y purinoceptor 4 [K04271]
- P2RY6 (112411087): P2Y purinoceptor 6 [K04272]
- LPAR6 (112406558): lysophosphatidic acid receptor 6 [K04273]
- 112397755: putative P2Y purinoceptor 10 [K04274]
- P2RY10 (112408419): putative P2Y purinoceptor 10 [K04274]
- LPAR4 (112408422): lysophosphatidic acid receptor 4 [K04275]
- GPR35 (112411407): G-protein coupled receptor 35 isoform X1 [K04276]
- CNR1 (112401247): cannabinoid receptor 1 isoform X1 [K04277]
- CNR2 (112414273): cannabinoid receptor 2 [K04278]
- PTAFR (112414305): platelet-activating factor receptor isoform X1 [K04279]
- GNRHR (112401456): gonadotropin-releasing hormone receptor isoform X1 [K04280]
- TRHR (112396154): thyrotropin-releasing hormone receptor [K04282]
- 112400838: LOW QUALITY PROTEIN: thyrotropin-releasing hormone receptor-like [K04282]
- GHSR (112396902): growth hormone secretagogue receptor type 1 [K04284]
- MTNR1B (112390353): LOW QUALITY PROTEIN: melatonin receptor type 1B [K04286]
- GPR50 (112396804): melatonin-related receptor [K04287]
- S1PR1 (112403660): sphingosine 1-phosphate receptor 1 [K04288]
- LPAR1 (112407853): lysophosphatidic acid receptor 1 [K04289]
- S1PR3 (112390849): sphingosine 1-phosphate receptor 3 [K04290]
- LPAR2 (112414774): lysophosphatidic acid receptor 2 [K04291]
- S1PR2 (112400123): sphingosine 1-phosphate receptor 2 [K04292]
- S1PR4 (112396283): sphingosine 1-phosphate receptor 4 [K04293]
- LPAR3 (112415092): lysophosphatidic acid receptor 3 [K04294]
- S1PR5 (112400168): sphingosine 1-phosphate receptor 5 [K04295]
- LTB4R (112405027): LOW QUALITY PROTEIN: leukotriene B4 receptor 1 [K04296]
- LTB4R2 (112405034): leukotriene B4 receptor 2 [K04297]
- P2RY14 (112415887): P2Y purinoceptor 14 [K04299]
- MAS1 (112401664): proto-oncogene Mas [K04303]
- RXFP1 (112400426): relaxin receptor 1 [K04306]
- RXFP2 (112406590): relaxin receptor 2 [K04307]
- PRLHR (112406971): prolactin-releasing peptide receptor [K04314]
- MCHR1 (112394718): melanin-concentrating hormone receptor 1 [K04320]
- CYSLTR2 (112406705): cysteinyl leukotriene receptor 2 [K04323]
- PTGDR (112392856): prostaglandin D2 receptor [K04332]
- CALCR (112414550): calcitonin receptor isoform X1 [K04576]
- CALCRL (112400365): calcitonin gene-related peptide type 1 receptor [K04577]
- CRHR1 (112410282): corticotropin-releasing factor receptor 1 [K04578]
- CRHR2 (112406292): corticotropin-releasing factor receptor 2 isoform X1 [K04579]
- GIPR (112415344): gastric inhibitory polypeptide receptor [K04580]
- GLP1R (112413881): glucagon-like peptide 1 receptor [K04581]
- GLP2R (112401909): glucagon-like peptide 2 receptor [K04582]
- GCGR (112410385): glucagon receptor [K04583]
- GHRHR (112406287): growth hormone-releasing hormone receptor isoform X1 [K04584]
- PTH1R (112403794): parathyroid hormone/parathyroid hormone-related peptide receptor isoform X1 [K04585]
- PTH2R (112395266): parathyroid hormone 2 receptor [K04586]
- ADCYAP1R1 (112406281): pituitary adenylate cyclase-activating polypeptide type I receptor isoform X1 [K04587]
- SCTR (112409202): secretin receptor [K04588]
- VIPR1 (112405953): vasoactive intestinal polypeptide receptor 1 isoform X1 [K04589]
- VIPR2 (112404981): vasoactive intestinal polypeptide receptor 2 [K04590]
- GRM1 (112401627): metabotropic glutamate receptor 1 isoform X1 [K04603]
- GRM5 (112410930): LOW QUALITY PROTEIN: metabotropic glutamate receptor 5 [K04604]
- GRM2 (112400596): metabotropic glutamate receptor 2 [K04605]
- GRM3 (112395334): metabotropic glutamate receptor 3 isoform X1 [K04606]
- GRM4 (112413929): metabotropic glutamate receptor 4 isoform X1 [K04607]
- GRM6 (112412808): metabotropic glutamate receptor 6 [K04608]
- GRM7 (112396786): metabotropic glutamate receptor 7 [K04609]
- GRM8 (112408197): metabotropic glutamate receptor 8 [K04610]
- GABBR2 (112392619): gamma-aminobutyric acid type B receptor subunit 2 [K04615]
- GABBR1 (112412594): gamma-aminobutyric acid type B receptor subunit 1 isoform X1 [K04615]
- GPR156 (112416041): probable G-protein coupled receptor 156 isoform X1 [K04617]
- CHRNA1 (112391474): nicotinic acetylcholine receptor alpha-1 [K04803]
- CHRNA2 (112414986): nicotinic acetylcholine receptor alpha-2 [K04804]
- CHRNA3 (112415817): nicotinic acetylcholine receptor alpha-3 [K04805]
- CHRNA4 (112403042): nicotinic acetylcholine receptor alpha-4 [K04806]
- CHRNA5 (112415819): nicotinic acetylcholine receptor alpha-5 [K04807]
- CHRNA6 (112413195): nicotinic acetylcholine receptor alpha-6 [K04808]
- CHRNA7 (112405766): neuronal acetylcholine receptor subunit alpha-7 [K04809]
- CHRNA9 (112390691): nicotinic acetylcholine receptor alpha-9 [K04810]
- CHRNA10 (112390753): nicotinic acetylcholine receptor alpha-10 [K04811]
- CHRNB1 (112401855): nicotinic acetylcholine receptor beta-1 [K04812]
- CHRNB2 (112401775): nicotinic acetylcholine receptor beta-2 [K04813]
- CHRNB3 (112413190): nicotinic acetylcholine receptor beta-3 [K04814]
- CHRNB4 (112415815): nicotinic acetylcholine receptor beta-4 [K04815]
- CHRND (112396740): nicotinic acetylcholine receptor delta [K04816]
- CHRNE (112393817): nicotinic acetylcholine receptor epsilon [K04817]
- CHRNG (112396710): nicotinic acetylcholine receptor gamma [K04818]
- TAAR9 (112409093): LOW QUALITY PROTEIN: trace amine-associated receptor 9 [K05051]
- 112409115: trace amine-associated receptor 1 isoform X1 [K05051]
- NMUR1 (112396734): neuromedin-U receptor 1 [K05052]
- NMUR2 (112397630): neuromedin-U receptor 2 [K05053]
- MCHR2 (112409322): LOW QUALITY PROTEIN: melanin-concentrating hormone receptor 2 [K05054]
- LEPR (112412971): leptin receptor isoform X1 [K05062]
- GHR (112396558): growth hormone receptor [K05080]
- PRLR (112406010): prolactin receptor isoform X1 [K05081]
- GABRA2 (112390670): gamma-aminobutyric acid receptor subunit alpha [K05175]
- GABRA4 (112390673): gamma-aminobutyric acid receptor subunit alpha [K05175]
- GABRA5 (112397536): gamma-aminobutyric acid receptor subunit alpha [K05175]
- GABRA1 (112405094): gamma-aminobutyric acid receptor subunit alpha [K05175]
- GABRA6 (112405099): gamma-aminobutyric acid receptor subunit alpha [K05175]
- GABRA3 (112409759): gamma-aminobutyric acid receptor subunit alpha [K05175]
- GABRB1 (112390625): gamma-aminobutyric acid receptor subunit beta [K05181]
- GABRB3 (112397545): gamma-aminobutyric acid receptor subunit beta [K05181]
- GABRB2 (112403245): gamma-aminobutyric acid receptor subunit beta [K05181]
- GABRD (112409881): gamma-aminobutyric acid receptor subunit delta [K05184]
- GABRE (112402240): gamma-aminobutyric acid receptor subunit epsilon [K05185]
- GABRG1 (112390674): gamma-aminobutyric acid receptor subunit gamma [K05186]
- GABRG2 (112405101): gamma-aminobutyric acid receptor subunit gamma [K05186]
- GABRG3 (112412832): gamma-aminobutyric acid receptor subunit gamma [K05186]
- GABRP (112405130): gamma-aminobutyric acid receptor subunit pi [K05189]
- GABRR2 (112401210): gamma-aminobutyric acid receptor subunit rho [K05190]
- GABRR1 (112401240): gamma-aminobutyric acid receptor subunit rho [K05190]
- GABRR3 (112409244): gamma-aminobutyric acid receptor subunit rho [K05190]
- GABRQ (112412355): gamma-aminobutyric acid receptor subunit theta [K05192]
- GLRA1 (112402723): glycine receptor alpha-1 [K05193]
- GLRA2 (112406469): glycine receptor alpha-2 [K05194]
- GLRA3 (112403163): glycine receptor alpha-3 [K05195]
- GLRB (112400418): glycine receptor beta [K05196]
- GRIA1 (112409808): glutamate receptor 1 [K05197]
- GRIA2 (112400406): glutamate receptor 2 [K05198]
- GRIA3 (112401117): glutamate receptor 3 [K05199]
- GRIA4 (112415743): glutamate receptor 4 [K05200]
- GRIK1 (112404786): glutamate receptor, ionotropic kainate 1 [K05201]
- GRIK2 (112395825): glutamate receptor, ionotropic kainate 2 [K05202]
- GRIK3 (112395536): glutamate receptor, ionotropic kainate 3 [K05203]
- GRIK4 (112411048): glutamate receptor, ionotropic kainate 4 [K05204]
- GRIK5 (112415514): glutamate receptor, ionotropic kainate 5 [K05205]
- GRID1 (112390475): glutamate receptor delta-1 subunit [K05206]
- GRID2 (112393740): glutamate receptor delta-2 subunit [K05207]
- GRIN1 (112411379): LOW QUALITY PROTEIN: glutamate receptor ionotropic, NMDA 1 [K05208]
- GRIN2A (112409459): glutamate receptor ionotropic, NMDA 2A isoform X1 [K05209]
- GRIN2B (112391785): glutamate receptor ionotropic, NMDA 2B [K05210]
- GRIN2C (112410166): glutamate receptor ionotropic, NMDA 2C [K05211]
- GRIN2D (112415322): glutamate receptor ionotropic, NMDA 2D [K05212]
- GRIN3A (112392663): glutamate receptor ionotropic, NMDA 3A [K05213]
- GRIN3B (112396309): glutamate receptor ionotropic, NMDA 3B [K05214]
- P2RX2 (112396248): P2X purinoceptor 2 [K05216]
- P2RX3 (112402356): P2X purinoceptor 3 [K05217]
- P2RX4 (112408770): P2X purinoceptor 4 [K05218]
- P2RX5 (112393767): P2X purinoceptor 5 [K05219]
- P2RX7 (112408753): P2X purinoceptor 7 [K05220]
- P2RX6 (112412156): P2X purinoceptor 6 [K05221]
- TRPV1 (112394043): transient receptor potential cation channel subfamily V member 1 [K05222]
- GRP (112406203): gastrin-releasing peptide [K05224]
- CCK (112405665): cholecystokinin [K05226]
- POMC (112412792): proopiomelanocortin [K05228]
- PMCH (112391072): pro-melanin-concentrating hormone [K05229]
- NPY (112406302): neuropeptide Y [K05232]
- PPY (112410300): pancreatic polypeptide [K05234]
- NTS (112404509): neurotensin [K05235]
- SST (112415506): somatostatin [K05237]
- TAC1 (112414555): tachykinin 1 [K05239]
- TAC3 (112394135): tachykinin 3 [K05240]
- TAC4 (112399335): tachykinin 4 [K05241]
- 112398466: vasopressin-neurophysin 2-copeptin-like [K05242]
- OXT (112398539): oxytocin-neurophysin 1 [K05243]
- GAL (112401972): galanin [K05244]
- HCRT (112399905): hypocretin (orexin) neuropeptide [K05246]
- NPFF (112394055): neuropeptide FF-amide peptide [K05247]
- UTS2 (112402758): urotensin 2 [K05248]
- NMU (112400798): neuromedin U [K05249]
- TSHB (112413059): thyrotropin subunit beta [K05251]
- GNRH2 (112398467): gonadotropin-releasing hormone [K05252]
- GNRH1 (112401423): gonadotropin-releasing hormone [K05252]
- TRH (112407254): thyrotropin-releasing hormone [K05253]
- GHRL (112412938): ghrelin [K05254]
- CRH (112398226): corticotropin-releasing hormone [K05256]
- UCN2 (112403746): urocortin 2/3 [K05257]
- UCN3 (112407561): urocortin 2/3 [K05257]
- GIP (112400208): gastric inhibitory polypeptide [K05258]
- GCG (112393625): glucagon isoform X1 [K05259]
- GHRH (112398581): growth hormone-releasing hormone [K05260]
- PTH (112407697): parathyroid hormone [K05261]
- ADCYAP1 (112408322): pituitary adenylate cyclase-activating polypeptide [K05262]
- VIP (112401640): vasoactive intestinal peptide [K05264]
- MLN (112414017): motilin [K05265]
- MLNR (112406508): LOW QUALITY PROTEIN: motilin receptor [K05266]
- NPB (112410533): preproneuropeptide B [K05267]
- NPBWR1 (112398214): neuropeptides B/W receptor type 1 [K05268]
- PRLH (112404675): prolactin-releasing peptide [K05269]
- LEP (112411701): leptin [K05424]
- 112410331: LOW QUALITY PROTEIN: somatotropin-like [K05438]
- PRL (112396620): prolactin isoform X1 [K05439]
- THRA (112399231): thyroid hormone receptor alpha [K05547]
- TSPO (112394728): translocator protein [K05770]
- TSPO2 (112413960): translocator protein [K05770]
- NR3C1 (112404348): glucocorticoid receptor isoform X1 [K05771]
- DRD5 (112397553): LOW QUALITY PROTEIN: D(1B) dopamine receptor [K05840]
- THRB (112397787): thyroid hormone receptor beta isoform X1 [K08362]
- KISS1R (112396376): kiSS-1 receptor [K08374]
- NPFFR2 (112405680): LOW QUALITY PROTEIN: neuropeptide FF receptor 2 [K08375]
- NPSR1 (112403344): LOW QUALITY PROTEIN: neuropeptide S receptor [K08376]
- NPBWR2 (112402936): LOW QUALITY PROTEIN: neuropeptides B/W receptor type 2 [K08377]
- P2RY8 (112415235): P2Y purinoceptor 8 [K08386]
- P2RY11 (112400324): P2Y purinoceptor 11-like isoform X1 [K08387]
- P2RY13 (112415888): P2Y purinoceptor 13 isoform X1 [K08388]
- RXFP3 (112405993): LOW QUALITY PROTEIN: relaxin-3 receptor 1 [K08397]
- RXFP4 (112401813): LOW QUALITY PROTEIN: relaxin-3 receptor 2 [K08398]
- LHB (112415557): lutropin subunit beta [K08521]
- CGA (112392167): glycoprotein hormones alpha chain [K08522]
- AGT (112413621): angiotensinogen [K09821]
- 112407655: calcitonin receptor-stimulating peptide 2-like isoform X1 [K12332]
- ADM (112407666): adrenomedullin [K12333]
- PDYN (112398421): proenkephalin B (prodynorphin) [K15840]
- EDN1 (112412284): endothelin-1 [K16366]
- PGRMC2 (112399800): LOW QUALITY PROTEIN: membrane-associated progesterone receptor component 2 [K17278]
- PGRMC1 (112403233): membrane-associated progesterone receptor component 1 [K17278]
- RLN1 (112392549): relaxin 1/2 [K21998]
- INSL3 (112414934): insulin-like 3 [K21999]
- RLN3 (112414853): relaxin 3 [K22000]
- INSL5 (112392788): insulin-like 5 [K22001]
- KISS1 (112403578): metastasis-suppressor KiSS-1 [K23140]
- UCN (112412730): urocortin [K23142]
- PTH2 (112415245): tuberoinfundibular peptide of 39 residues [K23143]
- UTS2B (112396455): urotensin-2B [K24267]
- APELA (112393765): apelin receptor early endogenous ligand [K25355]
- LYPD6 (112407095): Ly-6/uPAR domain-containing protein 6 [K25367]
- LYPD6B (112407088): Ly-6/uPAR domain-containing protein 6B [K25368]
- GPHA2 (112402520): glycoprotein hormone alpha-2 [K25483]
- GPHB5 (112403378): glycoprotein hormone beta-5 [K25484]
- NMS (112398886): neuromedin S [K25690]
- NPS (112403859): neuropeptide S [K25691]
- NPVF (112406312): pro-FMRFamide-related neuropeptide VF [K25692]
- SPX (112391873): spexin [K25694]
- PAQR9 (112415922): membrane progestin receptor epsilon [K26170]
- OGFRL1 (112390793): opioid growth factor receptor-like protein 1 isoform X1 [K27951]
- OGFR (112403030): opioid growth factor receptor isoform X1 [K27951]

The pathway described above: Neuroactive ligand-receptor interaction - Neophocaena asiaeorientalis asiaeorientalis (Yangtze finless porpoise)
KEGG pathway nasi04080
Class: Environmental Information Processing > Signaling molecules and interaction
